# LOC103847142 targets (part 2 of 2)

Organism: Brassica rapa
Source: PlantRegMap

Genes with the motif in their promoter, continued:
LOC103863405, LOC103828556, LOC103847515, LOC103865413, LOC103841740, LOC103832521, LOC103851879, LOC103867662, LOC103871885, LOC103871868, LOC103840406, LOC103872970, LOC103842525, LOC103847508, LOC103833699, LOC103851455, LOC103834918, LOC103832461, LOC103832170, LOC103855929, LOC103835170, LOC103863605, LOC103829480, LOC103857519, LOC103859047,
LOC103852725, LOC103839400, LOC103833386, LOC103853510, LOC103855154, LOC103858127, LOC103871001, LOC103855524, LOC103863245, LOC103842054, LOC103833541, LOC103872134, LOC103849146, LOC103867038, LOC103837950, LOC103871371, LOC103837122, LOC103835288, LOC103849740, LOC103833792, LOC103873153, LOC103868595, LOC103839722, LOC103830635, LOC103836713,
LOC103867230, LOC103846430, LOC103838116, LOC103848400, LOC103871435, LOC103847662, LOC103854273, LOC103828682, LOC103865156, LOC103868868, LOC103865019, LOC103860458, LOC103845753, LOC103855408, LOC103843121, LOC103853498, LOC103857367, LOC103846367, LOC103865678, LOC103870457, LOC103837399, LOC103872606, LOC103829910, LOC103835899, LOC103848271,
TRNAE-CUC, LOC103860065, LOC103855502, LOC103836401, LOC103865558, LOC103828577, LOC103853871, LOC103831220, LOC103861110, LOC103832563, LOC103874338, LOC103844756, LOC103871373, LOC103854925, LOC103868731, LOC103827648, LOC103845630, LOC103835476, LOC103843738, LOC103864408, LOC103850827, LOC103835558, LOC103863311, LOC103861624, LOC103828668,
LOC103842126, LOC103863193, LOC103829828, LOC103859132, LOC103838183, LOC103873726, LOC103874147, LOC103840509, LOC103843891, LOC103833282, LOC103855280, LOC103870671, LOC103852375, LOC103867657, LOC103836837, LOC103840480, LOC103835351, LOC103847008, LOC103856624, LOC103870427, LOC103870046, LOC103841396, LOC103842981, LOC103872690, LOC103830329,
LOC103842355, LOC103829650, LOC103839908, LOC103848973, LOC103856985, LOC103846109, LOC103828592, LOC103850103, LOC103836400, LOC103838742, LOC103836086, LOC103867839, LOC103864108, LOC103855131, LOC103855136, LOC103838774, LOC103866672, LOC103874871, LOC103836697, LOC103863696, LOC103833109, LOC103863001, LOC103873700, LOC103832013, LOC103872835,
LOC103862382, LOC103843612, LOC103871237, LOC103838059, LOC103850401, LOC103849863, LOC103868719, LOC103868378, LOC103834366, LOC103840431, LOC103874163, LOC103834927, LOC103853035, LOC103862772, LOC103847980, LOC103863654, LOC103831954, LOC103829668, LOC103832339, LOC103841705, LOC103870956, LOC103856148, LOC103867324, LOC103874799, LOC103868661,
LOC103864305, LOC103830713, LOC103864854, LOC103865487, LOC103838126, LOC103834020, LOC103866559, LOC103830590, LOC103869103, LOC103870894, LOC103859653, LOC103838559, LOC103836398, LOC103847659, LOC103844064, LOC103855128, LOC103831841, LOC103842177, LOC103856943, LOC103851799, LOC103830654, LOC103830178, LOC103860705, LOC103862326, LOC103860334,
LOC103833310, LOC103829903, LOC103858684, LOC103848501, LOC103865381, LOC103837277, LOC103874328, LOC103853809, LOC103829116, LOC103847962, LOC103829587, LOC103864319, LOC103834211, LOC103841157, LOC103849714, LOC103854576, LOC103834031, LOC103840487, LOC103872637, LOC103831147, LOC103869339, LOC103862001, LOC103842148, LOC103834647, LOC103834075,
LOC103863527, LOC103869821, LOC103829075, LOC103850165, LOC103834517, LOC103834105, TRNAW-CCA, LOC103842872, LOC103873754, LOC103853504, LOC103835316, LOC103845218, LOC103870493, LOC103860716, LOC103828485, LOC103841801, LOC103865677, LOC103846579, LOC103859089, LOC103857283, LOC103851184, LOC103852481, LOC103855404, LOC103866875, LOC103872306,
LOC103867360, LOC103871265, LOC103843918, LOC103873859, LOC103848731, LOC103832065, LOC103847690, LOC103836455, LOC103851210, LOC103874745, LOC103859439, LOC103856545, LOC103848447, LOC103870837, LOC103859287, LOC103835740, LOC103855624, TRNAD-GUC, LOC103830015, LOC103828023, LOC103862683, LOC103867407, LOC103844258, LOC103875230, LOC103859443,
LOC103833828, LOC103853859, LOC103851714, LOC103849282, LOC103874363, LOC103841232, LOC103830960, LOC103830093, LOC103860247, LOC103847205, LOC103861720, LOC103854427, LOC103862730, LOC103861281, LOC103843649, LOC103839040, LOC103829081, LOC103839075, LOC103849408, LOC103860158, LOC103838335, LOC103837413, LOC103847139, LOC103829309, LOC103862595,
LOC103837928, LOC103865840, LOC103850804, LOC103861630, LOC103856712, LOC103872088, LOC103841641, TRNAV-AAC, LOC103870778, LOC103844138, LOC103847837, LOC103840449, LOC103834791, LOC103842341, LOC103848180, LOC103835901, LOC103843828, LOC103866694, LOC103865072, LOC103851725, LOC103857792, LOC103834789, LOC103856343, LOC103848773, LOC103865593,
LOC103863020, LOC103858887, LOC103868775, LOC103869332, LOC103847926, LOC103875197, LOC103860047, TRNAN-GUU, LOC103846524, LOC103846080, LOC103870605, LOC103874980, LOC103837216, LOC103870873, LOC103872080, LOC103845911, LOC103828538, LOC103865941, LOC103859143, LOC103833539, LOC103830728, LOC103862504, LOC103832713, LOC103856834, LOC103859391,
LOC103873486, LOC103858432, LOC103841613, LOC103847272, LOC103854470, LOC103828873, LOC103829890, LOC103855636, LOC103875346, LOC103872985, LOC103852643, LOC103858706, LOC103857084, LOC103872315, LOC103838351, LOC103862788, LOC103829359, LOC103854078, LOC103840580, LOC103853559, LOC103838253, LOC103845685, LOC103856249, LOC103847555, LOC103864119,
LOC103857754, LOC103873091, LOC103859886, LOC103829201, LOC103830400, LOC103853469, LOC103862019, LOC103843434, LOC103842879, LOC103864964, LOC103842199, LOC103875409, LOC103848914, LOC103870425, LOC103858371, LOC103857739, LOC103828995, LOC103830088, LOC103847869, LOC103846072, LOC103857059, LOC103875157, LOC103838265, LOC103850180, LOC103872208,
LOC103858052, LOC103845247, LOC103866682, LOC103844555, LOC103844401, LOC103852305, LOC103833166, LOC103848582, LOC103853091, LOC103858112, LOC103855617, LOC103830982, LOC103836027, LOC103849829, LOC103855715, LOC103833082, LOC103858002, LOC103853240, LOC103844160, LOC103847175, LOC103855520, LOC103854426, LOC103832736, LOC103862645, LOC103850721,
TRNAH-GUG, LOC103842257, TRNAK-UUU, LOC103841125, LOC103858108, LOC103832873, LOC103855122, LOC103854547, LOC103830002, LOC103852593, LOC103846520, LOC103846999, LOC103862229, LOC103842698, LOC103870491, LOC103835676, LOC103830254, LOC103855458, LOC103871190, LOC103874319, LOC103872129, LOC103841160, LOC103851228, LOC103832104, LOC103839307,
LOC103844996, LOC103848152, LOC103828188, LOC103837738, LOC103865438, LOC103843615, LOC103851050, LOC103852014, LOC103860084, LOC103845179, LOC103856461, LOC103873861, LOC103859290, LOC103851079, LOC103844794, LOC103864733, LOC103840945, LOC103859371, LOC103868195, LOC103869409, LOC103829164, LOC103840819, LOC103868759, LOC103866329, LOC103829933,
LOC103848535, LOC103829517, LOC103872387, LOC103830065, LOC103838005, LOC103836044, LOC103847338, LOC103847305, LOC103859060, LOC103830365, LOC103849793, LOC103839436, LOC103857406, LOC103866186, LOC103834426, LOC103829432, LOC103861051, LOC103861214, LOC103871585, LOC103862586, LOC103873979, LOC103827837, LOC103875199, LOC103867058, LOC103869740,
LOC103836029, LOC103834992, LOC103869485, LOC103863750, LOC103859235, LOC103831756, LOC103869123, LOC103830458, LOC103870533, LOC103850015, LOC103848590, LOC103842939, LOC103832720, LOC103842324, LOC103875164, LOC103858504, LOC103858341, LOC103866792, LOC103855939, LOC103847182, LOC103828180, LOC103847173, LOC103867899, LOC103866118, LOC103859547,
TRNAS-UGA, LOC103829746, LOC103873761, LOC103828477, LOC103859802, LOC103842641, LOC103872748, LOC103835147, LOC103840366, LOC103829942, LOC103832610, LOC103875379, LOC103866859, LOC103871897, LOC103870843, LOC103843062, LOC103843027, LOC103860081, LOC103834240, LOC103863384, LOC103848811, LOC103835524, LOC103839024, LOC103850727, LOC103838155,
LOC103839723, LOC103863418, LOC103861432, TRNAE-UUC, LOC103854098, LOC103851346, LOC103845250, LOC103861310, LOC103841026, LOC103832887, LOC103844644, LOC103843633, LOC103830395, LOC103847167, LOC103839896, LOC103859166, LOC103872226, LOC103857670, LOC103840453, LOC103862425, LOC103836638, LOC103860410, LOC103853592, LOC103830295, LOC103862149,
LOC103867877, LOC103869955, LOC103831542, LOC103850575, LOC103849809, LOC103847210, LOC103834493, LOC103834112, LOC103870586, LOC103834701, LOC103875421, LOC103831350, LOC103832939, LOC103870637, LOC103833982, LOC103849698, LOC103854912, LOC103846843, LOC103844932, LOC103855620, LOC103849830, LOC103839113, LOC103867812, LOC103862267, LOC103861118,
LOC103828930, LOC103851414, LOC103862654, LOC103860926, LOC103873043, LOC103827526, LOC103855296, LOC103866607, LOC103835478, LOC103839780, LOC103860955, LOC103862163, LOC103846584, LOC103845310, LOC103843528, LOC103868951, LOC103862182, LOC103830659, LOC103838831, LOC103837268, LOC103844958, LOC103829196, LOC103851721, LOC103858885, LOC103828391,
LOC103845788, LOC103871465, LOC103853927, LOC103861667, LOC103829454, LOC103873463, LOC103859363, LOC103851765, LOC103869612, LOC103842049, LOC103829125, LOC103857182, LOC103831830, LOC103861747, LOC103872183, LOC103853829, LOC103865139, LOC103848569, LOC103849498, LOC103856723, LOC103863977, LOC103842340, LOC103832734, LOC103844103, LOC103829546,
LOC103835209, LOC103835796, LOC103844605, LOC103868852, LOC103870658, LOC103857535, LOC103829820, LOC103866953, LOC103873310, LOC103839703, LOC103859616, LOC103859062, LOC103861376, TRNAI-AAU, LOC103846377, LOC103850945, LOC103850620, LOC103842065, LOC103843266, LOC103862860, LOC103849040, LOC103849691, LOC103853877, TRNAS-AGA, LOC103840631,
LOC103836958, LOC103856717, LOC103862744, LOC103829790, LOC103845791, LOC103837405, LOC103870955, LOC103859688, LOC103848850, LOC103829989, LOC103836440, LOC103842904, LOC103850074, LOC103866932, LOC103865981, LOC103838424, LOC103873350, LOC103848245, LOC103864808, LOC103867175, LOC103871894, LOC103868500, TRNAV-UAC, LOC103864665, LOC103850098,
LOC103855684, LOC103837106, LOC103838385, LOC103869796, LOC103830608, LOC103856291, LOC103867948, LOC103868205, LOC103834312, LOC103859759, LOC103843204, LOC103838606, LOC103850127, LOC103869400, LOC103851573, LOC103866237, LOC103838204, LOC103832352, LOC103837571, LOC103872580, LOC103850055, LOC103874351, LOC103866995, LOC103864084, LOC103856753,
LOC103874158, LOC103834044, LOC103833973, LOC103874539, LOC103836394, LOC103873827, LOC103833936, LOC103842304, LOC103859606, LOC103848002, LOC103851522, LOC103856653, LOC103870725, LOC103843051, LOC103861685, LOC103848840, LOC103867674, LOC103849865, LOC103842850, LOC103849554, LOC103866962, LOC103846498, LOC103842444, LOC103868649, TRNAR-CCU,
LOC103865356, LOC103874490, LOC103868115, LOC103854821, LOC103862240, LOC103829151, LOC103848553, LOC103858797, LOC103875034, LOC103855827, LOC103866366, LOC103837972, LOC103847417, LOC103846523, LOC103827885, LOC103851803, LOC103858847, LOC103830344, LOC103872364, LOC103874597, LOC103870842, LOC103836952, LOC103847716, LOC103865643, LOC103863096,
LOC103853341, LOC103838290, LOC103858115, LOC103839068, LOC103875220, LOC103851737, LOC103828748, LOC103858594, LOC103872157, LOC103874041, LOC103840977, LOC103833149, LOC103855115, LOC103855090, LOC103827732, LOC103855689, LOC103865109, LOC103869211, LOC103850688, LOC103846534, LOC103839971, LOC103835800, LOC103847225, LOC103838212, LOC103830398,
LOC103837868, LOC103850040, LOC103844330, LOC103833338, LOC103869882, LOC103868550, LOC103849071, LOC103843518, TRNAA-AGC, LOC103863163, LOC103845888, LOC103846013, LOC103873158, LOC103833400, LOC103851466, LOC103849483, LOC103856991, LOC103848893, LOC103835238, LOC103836982, LOC103850130, LOC103852714, LOC103865151, LOC103870922, LOC103856051,
LOC103828105, LOC103857373, LOC103845071, LOC103860154, LOC103869412, LOC103833218, LOC103855135, LOC103839781, LOC103864748, LOC103845875, LOC103831683, LOC103869918, LOC103828266, LOC103848933, LOC103845095, LOC103830124, LOC103851216, LOC103853536, LOC103874975, LOC103874392, LOC103873595, LOC103842676, LOC103865783, LOC103866249, TRNAY-GUA,
LOC103863026, LOC103833073, LOC103871341, LOC103864169, LOC103872366, LOC103829007, LOC103865774, LOC103837013, LOC103874889, LOC103848234, LOC103842045, LOC103870005, LOC103873282, LOC103865568, LOC103865667, LOC103838502, LOC103848046, LOC103863414, LOC103864699, LOC103865985, LOC103862481, LOC103838300, LOC103846859, LOC103837606, LOC103835177,
LOC103863476, LOC103829525, LOC103871898, LOC103855478, LOC103845707, LOC103834142, LOC103866117, LOC103872927, LOC103853857, LOC103875380, LOC103839511, LOC103872090, LOC103866282, LOC103873540, LOC103866988, LOC103873049, LOC103833376, LOC103858689, LOC103864586, LOC103861084, LOC103873483, LOC103839009, LOC103856351, LOC103865210, LOC103846977,
LOC103832121, LOC103838786, LOC103855701, LOC103834183, LOC103854160, LOC103861632, LOC103841977, LOC103863298, LOC103842799, LOC103847841, LOC103851257, LOC103840715, LOC103859239, LOC103836260, LOC103842873, LOC103831116, LOC103829085, LOC103866948, LOC103859539, LOC103854570, LOC103859444, LOC103852171, LOC103858530, LOC103838295, LOC103873878,
LOC103863997, LOC103840702, LOC103859699, LOC103828213, LOC103843692, LOC103864501, LOC103859388, LOC103828312, LOC103866981, LOC103831356, LOC103842862, LOC103852628, LOC103838652, LOC103839324, LOC103856694, LOC103868409, LOC103859864, LOC103857201, LOC103848692, LOC103837187, LOC103866772, LOC103831918, LOC103854345, LOC103868925, LOC103857624,
LOC103847647, LOC103875454, LOC103862277, LOC103868560, LOC103845041, LOC103856456, LOC103831045, LOC103865282, LOC103875416, LOC103856080, LOC103855197, LOC103830196, LOC103840067, LOC103832579, LOC103873976, LOC103836045, LOC103853336, LOC103838930, LOC103839241, LOC103839512, LOC103859410, LOC103860007, LOC103869844, LOC103844164, LOC103869085,
LOC103855180, LOC103871730, LOC103852569, LOC103864270, LOC103856054, LOC103865484, LOC103841326, LOC103874445, LOC103851459, LOC103868954, LOC103856622, LOC103840228, LOC103841059, LOC103837787, LOC103871461, LOC103855297, LOC103846310, LOC103843729, LOC103874316, LOC103868602, LOC103848195, LOC103843594, LOC103847483, LOC103846234, LOC103851724,
LOC103832353, LOC103854083, LOC103838896, LOC103873710, LOC103856346, LOC103839067, LOC103858470, LOC103830761, LOC103859821, LOC103841150, LOC103872843, LOC103836740, LOC103870893, LOC103850583, LOC103873002, LOC103873835, LOC103855811, LOC103873085, LOC103854094, LOC103833268, LOC103836788, LOC103829866, LOC103839837, LOC103847581, LOC103834101,
LOC103844622, LOC103850793, LOC103833989, LOC103844357, LOC103842361, LOC103849753, LOC103845248, LOC103835171, LOC103872336, LOC103867708, LOC103843974, LOC103855793, LOC103862248, LOC103845836, LOC103839604, LOC103834341, LOC103831909, LOC103864005, LOC103844582, LOC103862406, LOC103843674, LOC103847085, LOC103840688, LOC103851595, LOC103845619,
LOC103835311, LOC103831803, LOC103846690, LOC103828051, LOC103835511, LOC103865949, LOC103834135, LOC103856902, LOC103830447, LOC103839709, LOC103833190, LOC103853425, LOC103830193, LOC103830444, LOC103873428, LOC103867700, LOC103865283, LOC103863920, LOC103858369, LOC103857342, LOC103843209, LOC103848884, LOC103861109, LOC103851183, LOC103867039,
LOC103837667, LOC103839671, LOC103846231, LOC103846909, LOC103870754, LOC103871018, LOC103846374
